A KEGG organism pathway
Organism: Dietzia psychralcaliphila (Prokaryotes > Bacteria > Actinomycetota > Dietzia)
The steps and any description are KEGG's general ones. This genome's genes are matched to them by orthology.

[Reactions]
  Obtusifoliol => 4alpha-Methyl-5alpha-ergosta-8,14,24(28)-trien-3beta-ol. Obtusifoliol + 3 [Reduced NADPH---hemoprotein reductase] + 3 Oxygen <=> 4alpha-Methyl-5alpha-ergosta-8,14,24(28)-trien-3beta-ol + Formate + 3 [Oxidized NADPH---hemoprotein reductase] + 4 H2O (R05731, EC 1.14.14.154). Catalysed by sterol 14alpha-demethylase: A6048_12595.
  Lanosterol => 4,4-Dimethyl-5alpha-cholesta-8,14,24-trien-3beta-ol. Lanosterol + 3 [Reduced NADPH---hemoprotein reductase] + 3 Oxygen <=> 4,4-Dimethyl-5alpha-cholesta-8,14,24-trien-3beta-ol + Formate + 3 [Oxidized NADPH---hemoprotein reductase] + 4 H2O (R05640, EC 1.14.14.154). Catalysed by sterol 14alpha-demethylase: A6048_12595.
  Lanosterol => 4,4-Dimethyl-5alpha-cholesta-8,14,24-trien-3beta-ol. Lanosterol + 6 Reduced ferredoxin + 6 H+ + 3 Oxygen <=> 4,4-Dimethyl-5alpha-cholesta-8,14,24-trien-3beta-ol + Formate + 6 Oxidized ferredoxin + 4 H2O (R12323, EC 1.14.15.36). Catalysed by sterol 14alpha-demethylase: A6048_12595.

This pathway is Steroid biosynthesis - Dietzia psychralcaliphila.
KEGG pathway dpc00100
Class: Metabolism > Lipid metabolism
